NAD(+) biosynthesis in Prototheca wickerhamii

Class: Cofactor biosynthesis. Proteins placed by automatic annotation (unreviewed entries).

Sub-pathway: iminoaspartate from L-aspartate (oxidase route)
Step 1 of 1: L-aspartate oxidase (EC 1.4.3.16). Genes: Q5IWX4
  L-aspartate + O2 = iminosuccinate + H2O2 [RHEA:25876]
